# Acarbose and validamycin biosynthesis - Aggregatibacter actinomycetemcomitans D11S-1
KEGG pathway aat00525
Organism: Aggregatibacter actinomycetemcomitans D11S-1 (Prokaryotes > Bacteria > other Gammaproteobacteria > Aggregatibacter)
The steps and any description are KEGG's general ones. This genome's genes are matched to them by orthology.
Class: Metabolism > Biosynthesis of other secondary metabolites

Reactions
D-Glucose 1-phosphate => dTDP-glucose. dTTP + D-Glucose 1-phosphate <=> Diphosphate + dTDP-glucose (R02328, EC 2.7.7.24). Catalysed by glucose-1-phosphate thymidylyltransferase: D11S_1709.
dTDP-glucose => dTDP-4-oxo-6-deoxy-D-glucose. dTDP-glucose <=> dTDP-4-oxo-6-deoxy-D-glucose + H2O (R06513, EC 4.2.1.46). Catalysed by dTDP-glucose 4,6-dehydratase: D11S_1710.
